Target: Hsbp1
Organism: Rattus norvegicus (translated from human by orthology)
Evidence: text mining, prediction, high-throughput screens or automatic expansion of pathway diagrams; not curated as such by hand
Identifier: Q8K3X8
Protein name: Heat shock factor-binding protein 1

Text-mined or predicted regulation:
1. Transcription factors without a cited paper, each regulates transcription of Hsbp1: A0A8I5ZMQ8, A6IHU9, Egr1, Ets1, Fos, Foxa1, Hnf4a, Tfap2c [PAZAR, DoRothEA confidence D]; A6HL66 [ReMap, DoRothEA confidence D]; A6JMJ5 [ENCODE-proximal]